One subsystem of Path2Models BMID000000141476, a genome-scale metabolic model of cyanobacterium UCYN-A: 3 reactions and 4 genes.
The model assigns no subsystems; reactions are grouped by the KEGG pathway of their KEGG reaction, so a group may be only a fragment of its pathway. Arrows are two-way because the pipeline did not curate directions.

reaction | equation | compartment | EC | gene rule | PMID
ATP:D-glucose 6-phosphotransferase | H(+) + beta-D-glucose 6-phosphate(2-) + ADP <=> ATP + D-glucopyranose | intracellular | 2.7.1.1, 2.7.1.2 | UCYN_02060 or UCYN_02290 | -
dTDPglucose 4,6-hydro-lyase | H2O + dTDP-4-dehydro-6-deoxy-alpha-D-glucose <=> dTDP-alpha-D-glucose | intracellular | 4.2.1.46 | UCYN_11760 | -
alpha-D-Glucose 1-phosphate 1,6-phosphomutase | beta-D-glucose 6-phosphate(2-) <=> alpha-D-glucose 1-phosphate(2-) | intracellular | 5.4.2.2, 5.4.2.5 | UCYN_00830 | -

Genes: UCYN_02060, UCYN_02290, UCYN_11760, UCYN_00830

Subsystem: Streptomycin biosynthesis